# Cellular senescence - Balearica regulorum gibbericeps (East African grey crowned-crane)
KEGG pathway breg04218
Organism: Balearica regulorum gibbericeps (East African grey crowned-crane) (Eukaryotes > Animals > Birds > other Neoaves)
The steps and any description are KEGG's general ones. This genome's genes are matched to them by orthology.
Only part of this genome's gene assignments is listed here.
Class: Cellular Processes > Cell growth and death

Cellular senescence is a state of irreversible cellular arrest and can be triggered by a number of factors, such as telomere shortening, oncogene activation, irradiation, DNA damage and oxidative stress. It is characterized by enlarged flattened morphology, senescence-associated beta-galactosidase (SA-b-gal) activity, secretion of inflammatory cytokines, growth factors and matrix metalloproteinases, as part of the senescence-associated secretory phenotype (SASP). Cellular senescence is functionally associated with many biological processes including aging, tumor suppression, placental biology, embryonic development, and wound healing.

Interactions and regulation (reference wiring, genes placed by orthology):
TGFB2/TGFB3 activates TGFBR1/TGFBR2/104643406 [TGFBR2].
TGFBR1/TGFBR2/104643406 [TGFBR2] activates SMAD2/SMAD3.
CDK6 binds CCND1/CCND2/CCND3.
The complex of CDK6 + CCND1/CCND2/CCND3 inhibits RBL1/RBL2 by phosphorylation.
RBL1/RBL2 inhibits E2F3/E2F4/E2F5.
E2F3/E2F4/E2F5 induces expression of MYBL2 and FOXM1.
MYBL2 binds LIN9 group (LIN9, LIN52, LIN54, RBBP4).
FOXM1 binds LIN9 group.
PIK3CD group (PIK3CD, PIK3CA, PIK3CB, PIK3R2, PIK3R1, PIK3R3, 104643797 [PIK3R1_2_3]) indirectly inhibits FOXO1/FOXO3.
FOXO1/FOXO3 binds SMAD2/SMAD3.
SIRT1 inhibits FOXO3.
PTEN inhibits Phosphatidylinositol-3,4,5-trisphosphate.
Phosphatidylinositol-3,4,5-trisphosphate activates AKT2/AKT3/AKT1.
AKT2/AKT3/AKT1 inhibits FOXO3 and TSC1/TSC2 by phosphorylation.
TSC1/TSC2 inhibits RHEB.
RHEB activates MTOR.
CCNE1/CCNE2 inhibits RBL1/RBL2 by phosphorylation.
KRAS group (KRAS, NRAS, RRAS2, MRAS, HRAS) activates PIK3CD group, RASSF5 and RAF1.
KRAS group activates Hydroxyl radical/Hydrogen peroxide.
PIK3CD group activates Phosphatidylinositol-3,4,5-trisphosphate.
RASSF5 activates HIPK1 group (HIPK1, HIPK3, HIPK2, HIPK4) and PPP1CC/PPP1CB.
PPP1CC/PPP1CB activates RBL1/RBL2 by dephosphorylation.
RAF1 activates MAP2K1/MAP2K2 by phosphorylation.
MAP2K1/MAP2K2 activates MAPK1 by phosphorylation.
MAPK1 activates ETS1 and MAPK12 group (MAPK12, MAPK13, MAPK11, MAPK14) by phosphorylation.
Hydroxyl radical/Hydrogen peroxide activates MAP2K3/MAP2K6.
MAP2K3/MAP2K6 activates MAPK12 group by phosphorylation.
The complex of RASSF5 + BTRC/FBXW11 inhibits MDM2.
The complex of CDK6 + CCND1/CCND2/CCND3 inhibits RBL1/RBL2 by phosphorylation.
The complex of MRE11 + RAD50 + NBN binds RAD50.
The complex of RAD9B + RAD1 + HUS1 binds RAD1.
The complex of RAD9B + RAD1 + HUS1 activates ATR by phosphorylation.
ATR inhibits SQSTM1.
SQSTM1 inhibits GATA4.
GATA4 induces expression of TRAF3IP2.
TRAF3IP2 indirectly activates NFKB1.
CDC25A activates the complex of CDK1 + CCNB1/CCNB2/CCNB3, CCNE1/CCNE2 and the complex of CDK6 + CCND1/CCND2/CCND3.
CCNE1/CCNE2 inhibits RBL1/RBL2 by phosphorylation.
The complex of CDK6 + CCND1/CCND2/CCND3 inhibits RBL1/RBL2 by phosphorylation.
GADD45B/GADD45G inhibits the complex of CDK1 + CCNB1/CCNB2/CCNB3.
CDK1 binds CCNB1/CCNB2/CCNB3.
CCNA2/CCNA1 activates MYBL2 by phosphorylation.
CCNE1/CCNE2 inhibits RBL1/RBL2 by phosphorylation.
Sirolimus inhibits MTOR.
MTOR inhibits EIF4EBP1 by phosphorylation.
Calcium cation activates CALML4 group (CALML4, CALM1, CALM2, 104641868 [CALM]) and CAPN1/CAPN11/CAPN2.
CALML4 group activates PPP3CA group (PPP3CA, PPP3CC, PPP3CB, PPP3R1).
PPP3CA group activates NFATC1/NFATC2/NFATC3 by dephosphorylation.
SLC25A6 group (SLC25A6, SLC25A31, SLC25A4, SLC25A5) binds the complex of SLC25A6 group + VDAC1/VDAC2/VDAC3 + PPID.

Genes:
PIK3CD (104636125): LOW QUALITY PROTEIN: phosphatidylinositol 4,5-bisphosphate 3-kinase catalytic subunit delta isoform [K00922; EC 2.7.1.153]
PIK3CA (104636734): LOW QUALITY PROTEIN: phosphatidylinositol 4,5-bisphosphate 3-kinase catalytic subunit alpha isoform [K00922; EC 2.7.1.153]
PIK3CB (104637393): phosphatidylinositol 4,5-bisphosphate 3-kinase catalytic subunit beta isoform [K00922; EC 2.7.1.153]
PTEN (104633922): phosphatidylinositol 3,4,5-trisphosphate 3-phosphatase and dual-specificity protein phosphatase PTEN [K01110; EC 3.1.3.16, 3.1.3.48, 3.1.3.67]
CAPN1 (104640836): calpain-1 catalytic subunit-like [K01367; EC 3.4.22.52]
CAPN11 (104641952): calpain-1 catalytic subunit [K01367; EC 3.4.22.52]
CDK1 (104632661): cyclin-dependent kinase 1 isoform X1 [K02087; EC 2.7.11.22, 2.7.11.23]
CDK6 (104633901): cyclin-dependent kinase 6 [K02091; EC 2.7.11.22]
CALML4 (104633175): calmodulin-like protein 4 [K02183]
CALM1 (104633995): LOW QUALITY PROTEIN: calmodulin-A-like [K02183]
CALM2 (104640168): calmodulin [K02183]
104641868: calmodulin, striated muscle [K02183]
NFKB1 (104643753): nuclear factor NF-kappa-B p105 subunit [K02580]
PIK3R2 (104634362): LOW QUALITY PROTEIN: phosphatidylinositol 3-kinase regulatory subunit beta-like [K02649]
PIK3R1 (104634486): phosphatidylinositol 3-kinase regulatory subunit alpha isoform X1 [K02649]
PIK3R3 (104641031): phosphatidylinositol 3-kinase regulatory subunit gamma [K02649]
104643797: phosphatidylinositol 3-kinase regulatory subunit alpha-like [K02649]
ETS1 (104635981): C-ets-1 [K02678]
RAD1 (104629904): cell cycle checkpoint protein RAD1 [K02830; EC 3.1.11.2]
HRAS (104631064): GTPase HRas [K02833]
BTRC (104636879): F-box and WD-40 domain protein 1/11 [K03362]
FBXW11 (104643379): F-box and WD-40 domain protein 1/11 [K03362]
CAPN2 (104630494): calpain-2 catalytic subunit [K03853; EC 3.4.22.53]
PPP3CA (104632149): serine/threonine-protein phosphatase 2B catalytic subunit alpha isoform [K04348; EC 3.1.3.16]
PPP3CC (104636952): serine/threonine-protein phosphatase 2B catalytic subunit gamma isoform [K04348; EC 3.1.3.16]
PPP3CB (104638348): serine/threonine-protein phosphatase 2B catalytic subunit beta isoform isoform X1 [K04348; EC 3.1.3.16]
RAF1 (104632729): RAF proto-oncogene serine/threonine-protein kinase-like [K04366; EC 2.7.11.1]
MAP2K1 (104639949): dual specificity mitogen-activated protein kinase kinase 1 [K04368; EC 2.7.12.2]
MAP2K2 (104629471): dual specificity mitogen-activated protein kinase kinase 2 [K04369; EC 2.7.12.2]
MAPK1 (104641266): LOW QUALITY PROTEIN: mitogen-activated protein kinase 1-like [K04371; EC 2.7.11.24]
TGFBR2 (104635368): TGF-beta receptor type-2 [K04388; EC 2.7.11.30]
104643406: LOW QUALITY PROTEIN: TGF-beta receptor type-2-like [K04388; EC 2.7.11.30]
GADD45B (104630983): growth arrest and DNA damage-inducible protein GADD45 beta [K04402]
GADD45G (104638768): growth arrest and DNA damage-inducible protein GADD45 gamma [K04402]
MAP2K3 (104636685): dual specificity mitogen-activated protein kinase kinase 3 [K04432; EC 2.7.12.2]
MAP2K6 (104640593): dual specificity mitogen-activated protein kinase kinase 6 [K04433; EC 2.7.12.2]
MAPK12 (104636179): mitogen-activated protein kinase 12 [K04441; EC 2.7.11.24]
MAPK13 (104637918): mitogen-activated protein kinase 13 [K04441; EC 2.7.11.24]
MAPK11 (104638381): mitogen-activated protein kinase 11 [K04441; EC 2.7.11.24]
MAPK14 (104638505): mitogen-activated protein kinase 14 [K04441; EC 2.7.11.24]
NFATC1 (104639345): nuclear factor of activated T-cells, cytoplasmic 1 [K04446]
AKT2 (104632555): RAC-beta serine/threonine-protein kinase [K04456; EC 2.7.11.1]
AKT3 (104635541): RAC-gamma serine/threonine-protein kinase [K04456; EC 2.7.11.1]
AKT1 (104640250): RAC-alpha serine/threonine-protein kinase [K04456; EC 2.7.11.1]
SMAD2 (104631251): mothers against decapentaplegic homolog 2 [K04500]
CCND1 (104633930): G1/S-specific cyclin-D1 [K04503]
TGFBR1 (104630206): TGF-beta receptor type-1 [K04674; EC 2.7.11.30]
RBL1 (104629821): retinoblastoma-like protein 1 [K04681]
E2F4 (104635074): transcription factor E2F4/5 [K04682]
E2F5 (104639124): transcription factor E2F4/5 [K04682]
CACNA1D (104634218): voltage-dependent L-type calcium channel subunit alpha-1D [K04851]
ITPR1 (104640667): inositol 1,4,5-trisphosphate receptor type 1 [K04958]
ITPR2 (104641733): inositol 1,4,5-trisphosphate receptor type 2 [K04959]
ITPR3 (104634835): inositol 1,4,5-trisphosphate receptor type 3 [K04960]
IL6 (104634214): interleukin-6 [K05405]
VDAC1 (104630389): voltage-dependent anion-selective channel protein 1 [K05862]
SLC25A6 (104631207): ADP\/ATP translocase 3 [K05863]
SLC25A31 (104638140): ADP/ATP translocase 4 [K05863]
SLC25A4 (104639429): ADP\/ATP translocase 1-like [K05863]
SLC25A5 (104641527): ADP\/ATP translocase 2 [K05863]
PPID (104643057): peptidyl-prolyl cis-trans isomerase D [K05864; EC 5.2.1.8]
CCNB1 (104630409): G2/mitotic-specific cyclin-B1 [K05868]
PPP3R1 (104630885): serine/threonine-protein phosphatase 2B regulatory subunit [K06268]
PPP1CC (104636316): LOW QUALITY PROTEIN: serine/threonine-protein phosphatase PP1-gamma catalytic subunit-like [K06269; EC 3.1.3.16]
PPP1CB (104637786): serine/threonine-protein phosphatase PP1-beta catalytic subunit [K06269; EC 3.1.3.16]
E2F3 (104634288): transcription factor E2F3 [K06620]
CCNE1 (104633503): G1/S-specific cyclin-E1 [K06626]
CCNE2 (104638769): G1/S-specific cyclin-E1 [K06626]
CCNA2 (104630771): cyclin-A [K06627]
CCNA1 (104639184): cyclin-A [K06627]
ATR (104633663): LOW QUALITY PROTEIN: serine/threonine-protein kinase ATR [K06640; EC 2.7.11.1]
CHEK2 (104630198): serine/threonine-protein kinase Chk2 [K06641; EC 2.7.11.1]
MDM2 (104632748): E3 ubiquitin-protein ligase Mdm2 isoform X1 [K06643; EC 2.3.2.27]
CDC25A (104638872): M-phase inducer phosphatase 1 [K06645; EC 3.1.3.48]
FOXO1 (104642496): forkhead box protein O1 [K07201]
MTOR (104637165): serine/threonine-protein kinase mTOR [K07203; EC 2.7.11.1]
EIF4EBP1 (104635648): eukaryotic translation initiation factor 4E-binding protein 1 [K07205]
TSC1 (104642858): hamartin isoform X1 [K07206]
TSC2 (104629116): LOW QUALITY PROTEIN: tuberin [K07207]
RHEB (104635108): GTP-binding protein Rheb [K07208]
KRAS (104634279): GTPase KRas isoform X1 [K07827]
NRAS (104635027): GTPase NRas [K07828]
RRAS2 (104641797): ras-related protein R-Ras2 [K07830]
MRAS (104643636): ras-related protein M-Ras [K07831]
RASSF5 (104635408): Ras association domain-containing protein 5 [K08015]
HIPK1 (104629542): homeodomain-interacting protein kinase 1 [K08826; EC 2.7.11.1]
HIPK3 (104633253): homeodomain-interacting protein kinase 3 [K08826; EC 2.7.11.1]
HIPK2 (104637843): LOW QUALITY PROTEIN: homeodomain-interacting protein kinase 2 [K08826; EC 2.7.11.1]
HIPK4 (104642244): LOW QUALITY PROTEIN: homeodomain-interacting protein kinase 4 [K08826; EC 2.7.11.1]
GATA4 (104633497): GATA-binding protein 4 [K09183]
FOXM1 (104640566): forkhead box protein M [K09406]
FOXO3 (104637886): forkhead box protein O3 [K09408]
104631187: interleukin 8 [K10030]
104632443: interleukin 8 [K10030]
IGFBP3 (104635724): insulin-like growth factor-binding protein 3 [K10138]
CCND2 (104631472): G1/S-specific cyclin-D2 [K10151]
CCND3 (104642325): G1/S-specific cyclin-D3 [K10152]
RBBP4 (104638379): histone-binding protein RBBP4 [K10752]
MRE11 (104636143): double-strand break repair protein MRE11A [K10865]
RAD50 (104629478): DNA repair protein RAD50 [K10866; EC 3.6.-.-]
NBN (104635695): nibrin [K10867]
HUS1 (104640056): HUS1 checkpoint protein [K10903]
RAD9B (104633807): cell cycle checkpoint control protein RAD9B [K10995]
SIRT1 (104638414): NAD-dependent protein deacetylase sirtuin-1 [K11411; EC 2.3.1.286]
TGFB2 (104643500): transforming growth factor beta-2 [K13376]
TGFB3 (104630514): transforming growth factor beta-3 [K13377]
SQSTM1 (104630258): sequestosome-1 isoform X1 [K14381]
VDAC2 (104633336): voltage-dependent anion-selective channel protein 2 isoform X1 [K15040]
VDAC3 (104631340): voltage-dependent anion-selective channel protein 3 isoform X1 [K15041]
RBL2 (104633640): retinoblastoma-like protein 2 [K16332]
NFATC2 (104637691): nuclear factor of activated T-cells, cytoplasmic 2 [K17332]
NFATC3 (104634517): nuclear factor of activated T-cells, cytoplasmic 3 [K17333]
MCU (104632019): LOW QUALITY PROTEIN: calcium uniporter protein, mitochondrial [K20858]
TRAF3IP2 (104637009): adaptor protein CIKS [K21124]
MYBL2 (104629199): myb-related protein B [K21769]
CCNB2 (104636380): G2/mitotic-specific cyclin-B2 [K21770]
CCNB3 (104637017): G2/mitotic-specific cyclin-B3 [K21771]
LIN9 (104630029): protein lin-9 [K21773]
LIN52 (104642672): protein lin-52 [K21775]
LIN54 (104630010): protein lin-54 [K21776]
SMAD3 (104641766): mothers against decapentaplegic homolog 3 [K23605]
